Organism: Helianthus annuus
Source: MapMan bin assignment (PLAZA 5.0)

Genes assigned to this bin (6):
HanXRQChr16g0517821, HanXRQChr12g0366201, HanXRQChr02g0055041, HanXRQChr09g0263971, HanXRQChr13g0425471, HanXRQChr13g0406691

MapMan bin: Chromatin organisation > nucleosome remodeling > other chromatin remodeling activities > Rad5/16-like group > chromatin remodeling factor (Rad5)
Identifier: 12.4.8.3.1
Parent bin: Chromatin organisation > nucleosome remodeling > other chromatin remodeling activities > Rad5/16-like group
